RNA biosynthesis > transcriptional regulation > transcription factor (HUA2)
Olea europaea, MapMan bin assignment (PLAZA 5.0)

Identifier: 15.5.47
Parent bin: RNA biosynthesis > transcriptional regulation

Genes assigned to this bin (5):
Oeu006222.1 Oeu006357.1 Oeu026901.1 Oeu028420.2 Oeu047883.1
